# Protein translocation > nucleus > nucleocytoplasmic transport > GTPase (Ran)

Organism: Cardamine hirsuta
Source: MapMan bin assignment (PLAZA 5.0)

Genes assigned to this bin (3):
- CARHR192830
- CARHR192820
- CARHR268550

Identifier: 23.5.1.3
Parent bin: Protein translocation > nucleus > nucleocytoplasmic transport
